One subsystem of Gut microbiome atlas model msp_1819, a genome-scale metabolic model of unclassified Lachnospiraceae (metagenomic species pangenome msp_1819): 18 reactions.
The model file names no subsystems; reactions are grouped by the subsystem or pathway that their identifiers have in BiGG, VMH, KEGG or MetaCyc, so a group may be only a fragment of its pathway.

reaction | equation | compartment | EC | gene rule | PMID
L-Serine hydro-lyase (adding indoleglycerol-phosphate) | L-Serine + indol -> H2O + L-Tryptophan | cytosol | 4.2.1.20 | - | -
L-Arogenate hydro-lyase (decarboxylating) | H+ + Pretyrosine -> H2O + CO2 + L-Phenylalanine | cytosol | 4.2.1.51, 4.2.1.91 | - | -
Phosphoenolpyruvate:D-erythrose-4-phosphate | H2O + Phosphoenolpyruvate + D-Erythrose4-phosphate -> Phosphate + H+ + DAHP | cytosol | 2.5.1.54, 4.1.2.15 | - | -
2-Dehydro-3-deoxy-D-arabino-heptonate 7-phosphate phosphate-lyase | DAHP -> Phosphate + H+ + 5-Dehydroquinate | cytosol | 4.2.3.4, 4.6.1.3 | - | -
3-Dehydroquinate hydro-lyase | 5-Dehydroquinate -> H2O + 3-Dehydroshikimate | cytosol | 4.2.1.10 | - | -
Shikimate:NADP+ 5-oxidoreductase | NADP + Shikimate <-> NADPH + H+ + 3-Dehydroshikimate | cytosol | 1.1.1.25, 1.1.1.282 | - | -
(1S,2R)-1-C-(indol-3-yl)glycerol 3-phosphate | Glyceraldehyde3-phosphate + indol -> Indoleglycerol phosphate | cytosol | 4.1.2.8, 4.2.1.20 | - | -
ATP:shikimate 3-phosphotransferase | ATP + Shikimate -> ADP + 3-phosphoshikimate | cytosol | 2.7.1.71 | - | -
Phosphoenolpyruvate:3-phosphoshikimate | Phosphoenolpyruvate + 3-phosphoshikimate <-> Phosphate + H+ + 5-O--1-Carboxyvinyl-3-phosphoshikimate | cytosol | 2.5.1.19 | - | -
5-O-(1-Carboxyvinyl)-3-phosphoshikimate phosphate-lyase | 5-O--1-Carboxyvinyl-3-phosphoshikimate -> Phosphate + H+ + Chorismate | cytosol | 4.2.3.5 | - | -
Chorismate pyruvate-lyase (amino-accepting) | NH3 + Chorismate -> H2O + Pyruvate + H+ + Anthranilate | cytosol | 4.1.3.27 | - | -
N-(5-Phospho-D-ribosyl)anthranilate:pyrophosphate | Anthranilate + PRPP -> PPi + N-5-phosphoribosyl-anthranilate | cytosol | 2.4.2.18 | - | -
N-(5-Phospho-beta-D-ribosyl)anthranilate ketol-isomerase | N-5-phosphoribosyl-anthranilate <-> 1-(2-carboxyphenylamino)-1-deoxyribulose 5-phosphate | cytosol | 5.3.1.24 | - | -
1-(2-Carboxyphenylamino)-1-deoxy-D-ribulose-5-phosphate | H+ + 1-(2-carboxyphenylamino)-1-deoxyribulose 5-phosphate -> H2O + CO2 + Indoleglycerol phosphate | cytosol | 4.1.1.48 | - | -
Chorismate pyruvate-lyase (amino-accepting) | L-Glutamine + Chorismate -> Pyruvate + L-Glutamate + H+ + Anthranilate | cytosol | 4.1.3.27 | - | -
Chorismate pyruvatemutase | Chorismate -> Prephenate | cytosol | 5.4.99.5 | - | -
Prephenate hydro-lyase (decarboxylating) | H+ + Prephenate -> H2O + CO2 + Phenylpyruvate | cytosol | 4.2.1.51, 4.2.1.91 | - | -
Prephenate:NAD+ oxidoreductase(decarboxylating) | NAD + Prephenate -> NADH + CO2 + p-hydroxyphenylpyruvate | cytosol | 1.3.1.12, 1.3.1.43, 1.3.1.52 | - | -

Subsystem: Phenylalanine, tyrosine and tryptophan biosynthesis